Amino acid metabolism > aspartate group amino acid biosynthesis > aspartate-derived amino acids > methionine > salvage pathway > methylthioribose-1-phosphate isomerase (MTI)
Marchantia polymorpha, MapMan bin assignment (MapMan store resource 538)

Identifier: 4.2.2.6.4.3
Parent bin: Amino acid metabolism > aspartate group amino acid biosynthesis > aspartate-derived amino acids > methionine > salvage pathway

Genes assigned to this bin (1):
- mapoly0029s0020
